Clusters of the STRING functional association network
Organism: Corchorus capsularis

Mixed, incl. Toxin activity, and F-box associated interaction domain: CCACVL1_28977, CCACVL1_28474, CCACVL1_27916, CCACVL1_27884, CCACVL1_27808, CCACVL1_27669, CCACVL1_27285, CCACVL1_25925, CCACVL1_24081, CCACVL1_23304, CCACVL1_22053, CCACVL1_21253, CCACVL1_21254, CCACVL1_20360, CCACVL1_20284, CCACVL1_19189, CCACVL1_17197, CCACVL1_17045, CCACVL1_16533, CCACVL1_16166, CCACVL1_16169, CCACVL1_16168, CCACVL1_15968, CCACVL1_15100, CCACVL1_14678, CCACVL1_14339, CCACVL1_14157, CCACVL1_13970, CCACVL1_13703, CCACVL1_12753, CCACVL1_12573, CCACVL1_10517, CCACVL1_07011, CCACVL1_05623, CCACVL1_04755, CCACVL1_03745, CCACVL1_02097, CCACVL1_00292
Mixed, incl. Toxin activity, and F-box associated domain, type 1: CCACVL1_27884, CCACVL1_27669, CCACVL1_27285, CCACVL1_25925, CCACVL1_22053, CCACVL1_21253, CCACVL1_21254, CCACVL1_20360, CCACVL1_19189, CCACVL1_17197, CCACVL1_17045, CCACVL1_16166, CCACVL1_16169, CCACVL1_16168, CCACVL1_15968, CCACVL1_15100, CCACVL1_14678, CCACVL1_14339, CCACVL1_14157, CCACVL1_13970, CCACVL1_13703, CCACVL1_12753, CCACVL1_12573, CCACVL1_10517, CCACVL1_07011, CCACVL1_05623, CCACVL1_04755, CCACVL1_03745, CCACVL1_02097, CCACVL1_00292
Mixed, incl. Protein of unknown function DUF1262, and F-box associated domain, type 1: CCACVL1_27884, CCACVL1_27669, CCACVL1_27285, CCACVL1_25925, CCACVL1_22053, CCACVL1_20360, CCACVL1_19189, CCACVL1_17197, CCACVL1_17045, CCACVL1_16166, CCACVL1_16169, CCACVL1_15968, CCACVL1_14339, CCACVL1_14157, CCACVL1_13970, CCACVL1_13703, CCACVL1_12753, CCACVL1_12573, CCACVL1_10517, CCACVL1_07011, CCACVL1_05623, CCACVL1_04755, CCACVL1_03745, CCACVL1_02097, CCACVL1_00292
Mixed, incl. Protein of unknown function DUF1262, and Glycosyl transferase family 90: CCACVL1_27285, CCACVL1_25925, CCACVL1_22053, CCACVL1_19189, CCACVL1_16166, CCACVL1_14339, CCACVL1_14157, CCACVL1_13703, CCACVL1_10517, CCACVL1_00292
Mixed, incl. Glycosyl transferase family 90, and Protein of unknown function DUF1262: CCACVL1_25925, CCACVL1_14339, CCACVL1_14157, CCACVL1_13703, CCACVL1_00292
Mixed, incl. F-box associated, and Protein of unknown function DUF1262: CCACVL1_27884, CCACVL1_27669, CCACVL1_20360, CCACVL1_17197, CCACVL1_17045, CCACVL1_16169, CCACVL1_13970, CCACVL1_12753, CCACVL1_12573, CCACVL1_07011, CCACVL1_05623, CCACVL1_02097
Mixed, incl. Protein of unknown function DUF1262, and F-box associated: CCACVL1_27884, CCACVL1_20360, CCACVL1_16169, CCACVL1_12753, CCACVL1_12573, CCACVL1_07011, CCACVL1_05623
Mixed, incl. F-box associated domain, type 1: CCACVL1_27669, CCACVL1_17197, CCACVL1_17045, CCACVL1_13970, CCACVL1_02097
Mixed, incl. Seipin family, and Toxin activity: CCACVL1_21253, CCACVL1_21254, CCACVL1_16168, CCACVL1_15100, CCACVL1_14678
Mixed, incl. Non-specific lipid-transfer protein-like, and S-adenosyl-L-methionine transport: CCACVL1_28847, CCACVL1_26999, CCACVL1_24588, CCACVL1_24587, CCACVL1_08557
Mixed, incl. Uncharacterized protein At5g65660-like, and Regulation of phragmoplast microtubule organization: CCACVL1_28651, CCACVL1_27801, CCACVL1_22780, CCACVL1_21080, CCACVL1_03238, CCACVL1_00599
Mixed, incl. Plant pleckstrin homology-like region, and Regulation of seed maturation: CCACVL1_28892, CCACVL1_18657, CCACVL1_15833, CCACVL1_15534, CCACVL1_08597, CCACVL1_04006
Mixed, incl. Ferritin-like domain, and Detection of hormone stimulus: CCACVL1_28987, CCACVL1_25721, CCACVL1_22270, CCACVL1_05733, CCACVL1_03664, CCACVL1_00205
Pectin catabolic process, and Parallel beta-helix repeat: CCACVL1_30740, CCACVL1_29072, CCACVL1_28936, CCACVL1_28511, CCACVL1_28285, CCACVL1_27894, CCACVL1_27476, CCACVL1_27322, CCACVL1_27321, CCACVL1_26077, CCACVL1_25408, CCACVL1_25406, CCACVL1_25407, CCACVL1_25019, CCACVL1_24231, CCACVL1_23320, CCACVL1_22517, CCACVL1_22208, CCACVL1_22207, CCACVL1_21436, CCACVL1_20801, CCACVL1_20799, CCACVL1_20804, CCACVL1_20800, CCACVL1_20775, CCACVL1_20803, CCACVL1_19290, CCACVL1_18837, CCACVL1_18836, CCACVL1_18325, CCACVL1_18319, CCACVL1_16832, CCACVL1_15375, CCACVL1_14537, CCACVL1_13842, CCACVL1_12605, CCACVL1_12492, CCACVL1_12193, CCACVL1_11783, CCACVL1_11255, CCACVL1_11228, CCACVL1_10567, CCACVL1_10566, CCACVL1_08930, CCACVL1_08661, CCACVL1_07855, CCACVL1_07597, CCACVL1_07310, CCACVL1_06022, CCACVL1_05817, CCACVL1_04389, CCACVL1_04135, CCACVL1_04138, CCACVL1_04133, CCACVL1_02550, CCACVL1_01960, CCACVL1_01898, CCACVL1_01890, CCACVL1_00560
Mixed, incl. Ferritin-like domain, and PAC motif: CCACVL1_30154, CCACVL1_22272, CCACVL1_22268, CCACVL1_22274, CCACVL1_20436, CCACVL1_17932, CCACVL1_13233, CCACVL1_12747, CCACVL1_09770, CCACVL1_08824
Glycosyl transferase family 2, and Transmembrane amino acid transporter protein: CCACVL1_30154, CCACVL1_13233, CCACVL1_12747, CCACVL1_09770, CCACVL1_08824
Pectin lyase fold: CCACVL1_30740, CCACVL1_29072, CCACVL1_28936, CCACVL1_28511, CCACVL1_28285, CCACVL1_27894, CCACVL1_27322, CCACVL1_27321, CCACVL1_26077, CCACVL1_25408, CCACVL1_25406, CCACVL1_25019, CCACVL1_24231, CCACVL1_23320, CCACVL1_22517, CCACVL1_22208, CCACVL1_22207, CCACVL1_21436, CCACVL1_20801, CCACVL1_20799, CCACVL1_20804, CCACVL1_20775, CCACVL1_20803, CCACVL1_19290, CCACVL1_18837, CCACVL1_18325, CCACVL1_18319, CCACVL1_15375, CCACVL1_14537, CCACVL1_13842, CCACVL1_12605, CCACVL1_12492, CCACVL1_12193, CCACVL1_11783, CCACVL1_11255, CCACVL1_11228, CCACVL1_10567, CCACVL1_10566, CCACVL1_08930, CCACVL1_08661, CCACVL1_07855, CCACVL1_07597, CCACVL1_07310, CCACVL1_06022, CCACVL1_05817, CCACVL1_04389, CCACVL1_04135, CCACVL1_04138, CCACVL1_04133, CCACVL1_02550, CCACVL1_01960, CCACVL1_01898, CCACVL1_01890, CCACVL1_00560
PAC motif, and Ferritin-like domain: CCACVL1_22272, CCACVL1_22268, CCACVL1_22274, CCACVL1_20436, CCACVL1_17932
Pectin lyase fold: CCACVL1_30740, CCACVL1_29072, CCACVL1_28936, CCACVL1_28511, CCACVL1_28285, CCACVL1_27894, CCACVL1_27321, CCACVL1_26077, CCACVL1_25408, CCACVL1_25406, CCACVL1_25019, CCACVL1_23320, CCACVL1_22517, CCACVL1_22208, CCACVL1_22207, CCACVL1_21436, CCACVL1_20799, CCACVL1_20804, CCACVL1_20775, CCACVL1_20803, CCACVL1_19290, CCACVL1_18837, CCACVL1_18325, CCACVL1_18319, CCACVL1_15375, CCACVL1_14537, CCACVL1_13842, CCACVL1_12605, CCACVL1_12492, CCACVL1_12193, CCACVL1_11783, CCACVL1_11255, CCACVL1_10567, CCACVL1_10566, CCACVL1_08930, CCACVL1_08661, CCACVL1_07855, CCACVL1_07597, CCACVL1_07310, CCACVL1_06022, CCACVL1_05817, CCACVL1_04389, CCACVL1_04135, CCACVL1_04138, CCACVL1_04133, CCACVL1_01960, CCACVL1_01898, CCACVL1_01890, CCACVL1_00560
Mostly uncharacterized, incl. Wound-induced protein, and Arabinogalactan peptide: CCACVL1_30306, CCACVL1_28195, CCACVL1_27866, CCACVL1_26606, CCACVL1_26509, CCACVL1_24545, CCACVL1_23666, CCACVL1_22634, CCACVL1_22501, CCACVL1_21751, CCACVL1_21530, CCACVL1_21357, CCACVL1_20923, CCACVL1_20576, CCACVL1_20583, CCACVL1_20503, CCACVL1_19883, CCACVL1_19313, CCACVL1_18700, CCACVL1_18547, CCACVL1_18538, CCACVL1_17044, CCACVL1_15967, CCACVL1_15802, CCACVL1_15719, CCACVL1_15683, CCACVL1_14936, CCACVL1_14912, CCACVL1_14141, CCACVL1_13498, CCACVL1_13440, CCACVL1_12956, CCACVL1_12957, CCACVL1_12954, CCACVL1_12958, CCACVL1_12955, CCACVL1_10503, CCACVL1_10182, CCACVL1_08488, CCACVL1_08409, CCACVL1_07976, CCACVL1_07225, CCACVL1_06760, CCACVL1_06227, CCACVL1_05836, CCACVL1_05783, CCACVL1_05716, CCACVL1_05147, CCACVL1_03754, CCACVL1_03779, CCACVL1_03058, CCACVL1_02771, CCACVL1_02290, CCACVL1_01950, CCACVL1_01875
Mixed, incl. Wound-induced protein, and Arabinogalactan peptide: CCACVL1_30306, CCACVL1_28195, CCACVL1_27866, CCACVL1_24545, CCACVL1_23666, CCACVL1_22634, CCACVL1_22501, CCACVL1_21530, CCACVL1_21357, CCACVL1_20923, CCACVL1_20576, CCACVL1_20583, CCACVL1_19313, CCACVL1_18538, CCACVL1_15967, CCACVL1_15802, CCACVL1_15719, CCACVL1_15683, CCACVL1_14936, CCACVL1_14912, CCACVL1_14141, CCACVL1_13498, CCACVL1_13440, CCACVL1_12956, CCACVL1_12957, CCACVL1_12954, CCACVL1_12958, CCACVL1_12955, CCACVL1_10503, CCACVL1_10182, CCACVL1_08488, CCACVL1_08409, CCACVL1_07976, CCACVL1_07225, CCACVL1_06760, CCACVL1_06227, CCACVL1_05836, CCACVL1_05783, CCACVL1_05147, CCACVL1_03754, CCACVL1_03779, CCACVL1_03058, CCACVL1_02290, CCACVL1_01950, CCACVL1_01875
Mixed, incl. Wound-induced protein, and Arabinogalactan peptide: CCACVL1_28195, CCACVL1_27866, CCACVL1_23666, CCACVL1_22634, CCACVL1_22501, CCACVL1_21530, CCACVL1_21357, CCACVL1_20923, CCACVL1_20576, CCACVL1_20583, CCACVL1_18538, CCACVL1_15967, CCACVL1_15802, CCACVL1_15719, CCACVL1_14936, CCACVL1_14912, CCACVL1_14141, CCACVL1_13498, CCACVL1_13440, CCACVL1_12956, CCACVL1_12957, CCACVL1_12954, CCACVL1_12958, CCACVL1_12955, CCACVL1_10503, CCACVL1_10182, CCACVL1_08488, CCACVL1_08409, CCACVL1_07976, CCACVL1_07225, CCACVL1_06760, CCACVL1_06227, CCACVL1_05836, CCACVL1_03754, CCACVL1_03779, CCACVL1_03058, CCACVL1_02290, CCACVL1_01950, CCACVL1_01875
Mixed, incl. Wound-induced protein, and Arabinogalactan peptide: CCACVL1_28195, CCACVL1_27866, CCACVL1_23666, CCACVL1_22634, CCACVL1_21530, CCACVL1_21357, CCACVL1_20923, CCACVL1_20583, CCACVL1_18538, CCACVL1_15967, CCACVL1_15719, CCACVL1_14141, CCACVL1_13498, CCACVL1_12956, CCACVL1_12957, CCACVL1_12954, CCACVL1_12958, CCACVL1_12955, CCACVL1_10182, CCACVL1_08488, CCACVL1_08409, CCACVL1_07976, CCACVL1_06760, CCACVL1_05836, CCACVL1_03754, CCACVL1_03779, CCACVL1_03058, CCACVL1_01950, CCACVL1_01875
Mixed, incl. Wound-induced protein, and NFD6/NOXY2-like: CCACVL1_28195, CCACVL1_27866, CCACVL1_23666, CCACVL1_22634, CCACVL1_21530, CCACVL1_21357, CCACVL1_20923, CCACVL1_18538, CCACVL1_15719, CCACVL1_14141, CCACVL1_12956, CCACVL1_12957, CCACVL1_12954, CCACVL1_12958, CCACVL1_12955, CCACVL1_10182, CCACVL1_08488, CCACVL1_07976, CCACVL1_06760, CCACVL1_05836, CCACVL1_03754, CCACVL1_03779, CCACVL1_01950, CCACVL1_01875
Mixed, incl. Wound-induced protein, and NFD6/NOXY2-like: CCACVL1_28195, CCACVL1_23666, CCACVL1_22634, CCACVL1_21530, CCACVL1_20923, CCACVL1_18538, CCACVL1_15719, CCACVL1_12956, CCACVL1_12957, CCACVL1_12954, CCACVL1_12958, CCACVL1_12955, CCACVL1_10182, CCACVL1_08488, CCACVL1_06760, CCACVL1_05836, CCACVL1_03754, CCACVL1_01950, CCACVL1_01875
Mixed, incl. Wound-induced protein, and NFD6/NOXY2-like: CCACVL1_23666, CCACVL1_22634, CCACVL1_18538, CCACVL1_15719, CCACVL1_12956, CCACVL1_12957, CCACVL1_12954, CCACVL1_10182, CCACVL1_06760, CCACVL1_05836, CCACVL1_03754
Mixed, incl. Wound-induced protein, and NFD6/NOXY2-like: CCACVL1_22634, CCACVL1_15719, CCACVL1_12956, CCACVL1_12957, CCACVL1_06760, CCACVL1_05836
Mixed, incl. Response to nitrite, and BKI1/Probable membrane-associated kinase regulator 1/3/4: CCACVL1_23666, CCACVL1_18538, CCACVL1_12954, CCACVL1_10182, CCACVL1_03754
Pectin lyase fold: CCACVL1_30740, CCACVL1_28936, CCACVL1_28511, CCACVL1_28285, CCACVL1_27894, CCACVL1_26077, CCACVL1_25408, CCACVL1_25019, CCACVL1_23320, CCACVL1_22517, CCACVL1_22208, CCACVL1_22207, CCACVL1_21436, CCACVL1_20799, CCACVL1_20804, CCACVL1_20775, CCACVL1_19290, CCACVL1_18837, CCACVL1_18325, CCACVL1_18319, CCACVL1_15375, CCACVL1_14537, CCACVL1_13842, CCACVL1_12605, CCACVL1_12492, CCACVL1_12193, CCACVL1_11783, CCACVL1_11255, CCACVL1_10567, CCACVL1_10566, CCACVL1_08661, CCACVL1_07855, CCACVL1_07597, CCACVL1_07310, CCACVL1_06022, CCACVL1_04389, CCACVL1_04135, CCACVL1_04138, CCACVL1_04133, CCACVL1_01960, CCACVL1_01898, CCACVL1_01890, CCACVL1_00560
Mixed, incl. Diacylglycerol cholinephosphotransferase activity, and Wound-induced protein: CCACVL1_27866, CCACVL1_21357, CCACVL1_14141, CCACVL1_07976, CCACVL1_03779
Arabinogalactan peptide, and Mitochondrial protein import: CCACVL1_20583, CCACVL1_15967, CCACVL1_13498, CCACVL1_08409, CCACVL1_03058
Pectin lyase fold: CCACVL1_30740, CCACVL1_28511, CCACVL1_28285, CCACVL1_27894, CCACVL1_26077, CCACVL1_25408, CCACVL1_25019, CCACVL1_23320, CCACVL1_22208, CCACVL1_22207, CCACVL1_21436, CCACVL1_20799, CCACVL1_20804, CCACVL1_18325, CCACVL1_18319, CCACVL1_15375, CCACVL1_14537, CCACVL1_13842, CCACVL1_12605, CCACVL1_12492, CCACVL1_12193, CCACVL1_11783, CCACVL1_11255, CCACVL1_10567, CCACVL1_10566, CCACVL1_08661, CCACVL1_07855, CCACVL1_07597, CCACVL1_07310, CCACVL1_06022, CCACVL1_04135, CCACVL1_04133, CCACVL1_01960, CCACVL1_01890, CCACVL1_00560
Mixed, incl. Arabinogalactan peptide, and Aldehyde oxidase activity: CCACVL1_22501, CCACVL1_20576, CCACVL1_14936, CCACVL1_13440, CCACVL1_07225, CCACVL1_02290
Mixed, incl. Lipid droplet formation, and HS-GAG biosynthesis: CCACVL1_30306, CCACVL1_24545, CCACVL1_19313, CCACVL1_15683, CCACVL1_05783, CCACVL1_05147
Pectin lyase fold: CCACVL1_30740, CCACVL1_28511, CCACVL1_28285, CCACVL1_27894, CCACVL1_26077, CCACVL1_25019, CCACVL1_23320, CCACVL1_21436, CCACVL1_20799, CCACVL1_20804, CCACVL1_18325, CCACVL1_18319, CCACVL1_15375, CCACVL1_14537, CCACVL1_13842, CCACVL1_12605, CCACVL1_12193, CCACVL1_11783, CCACVL1_11255, CCACVL1_10566, CCACVL1_08661, CCACVL1_07855, CCACVL1_07597, CCACVL1_04135, CCACVL1_04133, CCACVL1_01960, CCACVL1_01890, CCACVL1_00560
Mixed, incl. Protein storage vacuole organization, and Short transmembrane mitochondrial protein 1: CCACVL1_26606, CCACVL1_26509, CCACVL1_21751, CCACVL1_18700, CCACVL1_05716
Parallel beta-helix repeat, and AmbAllergen: CCACVL1_28511, CCACVL1_28285, CCACVL1_27894, CCACVL1_26077, CCACVL1_23320, CCACVL1_21436, CCACVL1_20799, CCACVL1_18325, CCACVL1_18319, CCACVL1_14537, CCACVL1_13842, CCACVL1_12605, CCACVL1_12193, CCACVL1_11783, CCACVL1_11255, CCACVL1_10566, CCACVL1_08661, CCACVL1_07855, CCACVL1_07597, CCACVL1_04133, CCACVL1_01960, CCACVL1_01890, CCACVL1_00560
Mixed, incl. Transcription activator GLK1/2-like, and Proteoglycan binding: CCACVL1_30423, CCACVL1_29078, CCACVL1_25574, CCACVL1_14136, CCACVL1_13926, CCACVL1_10045, CCACVL1_08467, CCACVL1_08422, CCACVL1_05570, CCACVL1_02988
Mixed, incl. Proteoglycan binding, and E+ motif: CCACVL1_25574, CCACVL1_14136, CCACVL1_08467, CCACVL1_05570, CCACVL1_02988
Parallel beta-helix repeat, and AmbAllergen: CCACVL1_28511, CCACVL1_27894, CCACVL1_23320, CCACVL1_21436, CCACVL1_18325, CCACVL1_18319, CCACVL1_14537, CCACVL1_13842, CCACVL1_12605, CCACVL1_11783, CCACVL1_11255, CCACVL1_10566, CCACVL1_08661, CCACVL1_07597, CCACVL1_04133, CCACVL1_01960, CCACVL1_00560
